ZNF707
Organism: Homo sapiens
Evidence: text mining, prediction, high-throughput screens or automatic expansion of pathway diagrams; not curated as such by hand
Identifier: Q96C28
Protein name: Zinc finger protein 707

Text-mined or predicted regulation:
1. Transcription factors without a cited paper, each regulates transcription of ZNF707: CEBPA, E2F1, E2F4, EGR1, ETS1, FOXA1, GATA3, HNF4A, TFAP2C [PAZAR, DoRothEA confidence D]